D-tagatose 6-phosphate degradation in Robinsoniella peoriensis

Class: Carbohydrate metabolism. Proteins placed by automatic annotation (unreviewed entries).

Sub-pathway: D-glyceraldehyde 3-phosphate and glycerone phosphate from D-tagatose 6-phosphate
Step 1 of 2: tagatose-6-phosphate kinase (EC 2.7.1.144). Genes: lacC_3 (DSM106044_04639, A0A4U8Q1F3), lacC_2 (DSM106044_03185, A0A4U8Q5H8), lacC_1 (DSM106044_02717, A0A4U8Q7C2)
  D-tagatofuranose 6-phosphate + ATP = D-tagatofuranose 1,6-bisphosphate + ADP + H(+) [RHEA:12420]
